A KEGG organism pathway
Organism: Myotis brandtii (Brandt's bat) (Eukaryotes > Animals > Mammals > Chiroptera)
Derived from the reference map by orthology, which does not show that the pathway is active here.

Interactions and regulation (reference wiring, genes placed by orthology):
* BID group (BID, BCL2L11, PMAIP1, BBC3) inhibits BCL2/BCL2L1.
* BCL2/BCL2L1 inhibits BAX and BAK1.
* DIABLO inhibits BIRC3 group (BIRC3, BIRC2, XIAP, 102241862 [BIRC5], 102247286 [BIRC5]).
* BIRC3 group inhibits CASP9, CASP7 and CASP3.
* CASP9 activates CASP7 and CASP3.
* HTRA2 inhibits BIRC3 group.
* SEPTIN4 inhibits BIRC3 group.
* 102240781 [CYC] group (102240781 [CYC], 102247230 [CYC], 102248212 [CYC], 102248856 [CYC], 102256457 [CYC]) activates APAF1.
* APAF1 activates CASP9.
* CASP8 activates CASP7.
* MAPK8/MAPK9/MAPK10 indirectly activates APAF1.
* BCL2L1 inhibits BAK1.

Genes:
* APAF1 (102242936): apoptotic peptidase activating factor 1 [K02084]
* BAX (106723573): BCL2 associated X, apoptosis regulator [K02159]
* BCL2 (102248597): BCL2, apoptosis regulator [K02161]
* CASP3 (102258599): caspase 3 [K02187; EC 3.4.22.56]
* 102262203: Bcl-2-related ovarian killer protein [K02561]
* BOK (102262217): Bcl-2-related ovarian killer protein [K02561]
* NGFR (102244827): nerve growth factor receptor [K02583]
* TNFRSF1A (102251038): TNF receptor superfamily member 1A [K03158]
* CASP7 (102243767): caspase 7 [K04397; EC 3.4.22.60]
* CASP8 (102246377): caspase 8 [K04398; EC 3.4.22.61]
* CASP9 (102254877): caspase 9 [K04399; EC 3.4.22.62]
* MAPK8 (102246292): mitogen-activated protein kinase 8 [K04440; EC 2.7.11.24]
* MAPK9 (102259984): mitogen-activated protein kinase 9 [K04440; EC 2.7.11.24]
* MAPK10 (102263026): mitogen-activated protein kinase 10 [K04440; EC 2.7.11.24]
* BCL2L1 (102260460): BCL2 like 1 [K04570]
* XIAP (102246972): X-linked inhibitor of apoptosis [K04725; EC 2.3.2.27]
* BID (102238957): BH3 interacting domain death agonist [K04726]
* 102244808: beclin-2 [K08334]
* 102253655: beclin-2-like [K08334]
* BECN1 (102256414): beclin 1 [K08334]
* HTRA2 (102242360): HtrA serine peptidase 2 [K08669; EC 3.4.21.108]
* 102241862: baculoviral IAP repeat-containing protein 5 [K08731]
* 102247286: baculoviral IAP repeat-containing protein 5 [K08731]
* 102240781: cytochrome c [K08738]
* 102247230: cytochrome c [K08738]
* 102248212: cytochrome c [K08738]
* 102248856: cytochrome c [K08738]
* 102256457: cytochrome c [K08738]
* PMAIP1 (102246714): phorbol-12-myristate-13-acetate-induced protein 1 [K10131]
* BBC3 (102253129): BCL2 binding component 3 [K10132]
* DIABLO (102257435): diablo IAP-binding mitochondrial protein [K10522]
* BIRC6 (102240528): baculoviral IAP repeat containing 6 [K10586; EC 2.3.2.23]
* BAK1 (102240268): BCL2 antagonist/killer 1 [K14021]
* BIRC3 (102240943): baculoviral IAP repeat containing 3 [K16060]
* BIRC2 (102241248): baculoviral IAP repeat containing 2 [K16060]
* BCL2L11 (102257135): BCL2 like 11 [K16341]
* SEPTIN4 (102242606): septin 4 [K16943]

Name of this pathway: Apoptosis - multiple species - Myotis brandtii (Brandt's bat)
KEGG pathway myb04215
Class: Cellular Processes > Cell growth and death

Apoptosis is an evolutionarily conserved process used by multicellular organisms to developmentally regulate cell number or to eliminate cells that are potentially detrimental to the organism. The major players are caspases, caspase inhibitors, members of the Bcl-2 family of pro- and anti-apoptotic proteins and adaptors of the Ced-4/APAF-1 type. Mammals, by comparison with Caenorhabditis and Drosophila, exhibit highly complex extrinsic and intrinsic pathways for apoptosis induction. However, recent analyses of whole genome sequences from cnidarians (e.g. Hydra) suggest that the caspase and Bcl-2 families were already highly complex in cnidarians and that Caenorhabditis and Drosophila lost many of the genes involved in apoptosis.
